IMP biosynthesis via de novo pathway in Cellulosimicrobium funkei

Class: Purine metabolism. Proteins placed by automatic annotation (unreviewed entries).

Sub-pathway: IMP from 5-formamido-1-(5-phospho-D-ribosyl)imidazole-4-carboxamide
Step 1 of 1: IMP cyclohydrolase (EC 3.5.4.10); phosphoribosylaminoimidazolecarboxamide formyltransferase (EC 2.1.2.3). Genes: purH (SAMN05518682_2469, A0A1N6SR76)
  IMP + H2O = 5-formamido-1-(5-phospho-D-ribosyl)imidazole-4-carboxamide [RHEA:18445]
  (6R)-10-formyltetrahydrofolate + 5-amino-1-(5-phospho-beta-D-ribosyl)imidazole-4-carboxamide = 5-formamido-1-(5-phospho-D-ribosyl)imidazole-4-carboxamide + (6S)-5,6,7,8-tetrahydrofolate [RHEA:22192]

Sub-pathway: N(1)-(5-phospho-D-ribosyl)glycinamide from 5-phospho-alpha-D-ribose 1-diphosphate
Step 1 of 2: amidophosphoribosyltransferase (EC 2.4.2.14). Genes: purF (SAMN05518682_0407, A0A1N6NE75)
  5-phospho-beta-D-ribosylamine + L-glutamate + diphosphate = 5-phospho-alpha-D-ribose 1-diphosphate + L-glutamine + H2O [RHEA:14905]
Step 2 of 2: phosphoribosylamine--glycine ligase (EC 6.3.4.13). Genes: purD (SAMN05518682_0496, A0A1N6NI54)
  5-phospho-beta-D-ribosylamine + glycine + ATP = N(1)-(5-phospho-beta-D-ribosyl)glycinamide + ADP + phosphate + H(+) [RHEA:17453]

Sub-pathway: N(2)-formyl-N(1)-(5-phospho-D-ribosyl)glycinamide from N(1)-(5-phospho-D-ribosyl)glycinamide (10-formyl THF route)
Step 1 of 1: phosphoribosylglycinamide formyltransferase 1 (EC 2.1.2.2). Genes: purN (SAMN05518682_2465, A0A1N6SR74)
  N(1)-(5-phospho-beta-D-ribosyl)glycinamide + (6R)-10-formyltetrahydrofolate = N(2)-formyl-N(1)-(5-phospho-beta-D-ribosyl)glycinamide + (6S)-5,6,7,8-tetrahydrofolate + H(+) [RHEA:15053]

Sub-pathway: 5-amino-1-(5-phospho-D-ribosyl)imidazole from N(2)-formyl-N(1)-(5-phospho-D-ribosyl)glycinamide
Step 1 of 2: phosphoribosylformylglycinamidine synthase (EC 6.3.5.3). Genes: purL (SAMN05518682_0453, A0A1N6NG55), purS (SAMN05518682_0490, A0A1N6NI58)
  N(2)-formyl-N(1)-(5-phospho-beta-D-ribosyl)glycinamide + L-glutamine + ATP + H2O = 2-formamido-N(1)-(5-O-phospho-beta-D-ribosyl)acetamidine + L-glutamate + ADP + phosphate + H(+) [RHEA:17129]
Step 1 of 2: phosphoribosylformylglycinamidine synthase (EC 6.3.5.3); glutaminase (EC 3.5.1.2). Genes: purQ (SAMN05518682_0489, A0A1N6NHR2)
  N(2)-formyl-N(1)-(5-phospho-beta-D-ribosyl)glycinamide + L-glutamine + ATP + H2O = 2-formamido-N(1)-(5-O-phospho-beta-D-ribosyl)acetamidine + L-glutamate + ADP + phosphate + H(+) [RHEA:17129]
  L-glutamine + H2O = L-glutamate + NH4(+) [RHEA:15889]
Step 2 of 2: phosphoribosylformylglycinamidine cyclo-ligase (EC 6.3.3.1). Genes: purM (SAMN05518682_0406, A0A1N6NEB2)
  2-formamido-N(1)-(5-O-phospho-beta-D-ribosyl)acetamidine + ATP = 5-amino-1-(5-phospho-beta-D-ribosyl)imidazole + ADP + phosphate + H(+) [RHEA:23032]

Sub-pathway: 5-amino-1-(5-phospho-D-ribosyl)imidazole-4-carboxylate from 5-amino-1-(5-phospho-D-ribosyl)imidazole (N5-CAIR route)
Step 1 of 2: 5-(carboxyamino)imidazole ribonucleotide synthase (EC 6.3.4.18). Genes: purK (SAMN05518682_3151, A0A1N6UFX1)
  5-amino-1-(5-phospho-beta-D-ribosyl)imidazole + hydrogencarbonate + ATP = 5-carboxyamino-1-(5-phospho-D-ribosyl)imidazole + ADP + phosphate + 2 H(+) [RHEA:19317]
Step 2 of 2: 5-(carboxyamino)imidazole ribonucleotide mutase (EC 5.4.99.18). Genes: purE (SAMN05518682_3152, A0A1N6UG57)
  5-carboxyamino-1-(5-phospho-D-ribosyl)imidazole + H(+) = 5-amino-1-(5-phospho-D-ribosyl)imidazole-4-carboxylate [RHEA:13193]

Sub-pathway: 5-amino-1-(5-phospho-D-ribosyl)imidazole-4-carboxamide from 5-amino-1-(5-phospho-D-ribosyl)imidazole-4-carboxylate
Step 1 of 2: phosphoribosylaminoimidazolesuccinocarboxamide synthase (EC 6.3.2.6). Genes: purC (SAMN05518682_0494, A0A1N6NHY2)
  5-amino-1-(5-phospho-D-ribosyl)imidazole-4-carboxylate + L-aspartate + ATP = (2S)-2-[5-amino-1-(5-phospho-beta-D-ribosyl)imidazole-4-carboxamido]succinate + ADP + phosphate + 2 H(+) [RHEA:22628]
Step 2 of 2: adenylosuccinate lyase (EC 4.3.2.2). Genes: SAMN05518682_0711 (A0A1N6NSZ0)
  N(6)-(1,2-dicarboxyethyl)-AMP = fumarate + AMP [RHEA:16853]
  (2S)-2-[5-amino-1-(5-phospho-beta-D-ribosyl)imidazole-4-carboxamido]succinate = 5-amino-1-(5-phospho-beta-D-ribosyl)imidazole-4-carboxamide + fumarate [RHEA:23920]

Sub-pathway: formate from 10-formyl-5,6,7,8-tetrahydrofolate
Step 1 of 1: formyltetrahydrofolate deformylase (EC 3.5.1.10). Genes: purU (SAMN05518682_2478, A0A1N6SRE3)
  (6R)-10-formyltetrahydrofolate + H2O = (6S)-5,6,7,8-tetrahydrofolate + formate + H(+) [RHEA:19833]
